A KEGG organism pathway
Organism: Chrysemys picta (western painted turtle) (Eukaryotes > Animals > Reptiles > Testudines)
Derived from the reference map by orthology, which does not show that the pathway is active here.

Reactions
Phenylpyruvate <=> L-Phenylalanine. L-Phenylalanine + 2-Oxoglutarate <=> Phenylpyruvate + L-Glutamate (R00694, EC 2.6.1.1, 2.6.1.5). Catalysed by tyrosine aminotransferase: TAT (101940425); aspartate aminotransferase, cytoplasmic: GOT1L1 (101946274), GOT1 (101951211); aspartate aminotransferase, mitochondrial: GOT2 (101953126).
Phenylpyruvate => 2-Hydroxyphenylacetate. Phenylpyruvate + Oxygen <=> 2-Hydroxyphenylacetate + CO2 (R01372, EC 1.13.11.27). Catalysed by 4-hydroxyphenylpyruvate dioxygenase: HPD (101937926).
Phenylpyruvate <=> 2-Hydroxy-3-phenylpropenoate (R01378, EC 5.3.2.1). Catalysed by phenylpyruvate tautomerase: 101933859, 101934100.
L-Phenylalanine => Phenylpyruvate. L-Phenylalanine + H2O + Oxygen <=> Phenylpyruvate + Ammonia + Hydrogen peroxide (R00689, EC 1.4.3.2). Catalysed by L-amino-acid oxidase: 101935439, 101941085, 101942263, 101942815, 101943090, 101944444.
L-Phenylalanine => Phenethylamine. L-Phenylalanine <=> Phenethylamine + CO2 (R00699, EC 4.1.1.28). Catalysed by aromatic-L-amino-acid/L-tryptophan decarboxylase: DDC (101939746).
Phenethylamine <=> Phenylacetaldehyde. Phenethylamine + Oxygen + H2O <=> Phenylacetaldehyde + Ammonia + Hydrogen peroxide (R02613, EC 1.4.3.21, 1.4.3.4). Catalysed by monoamine oxidase: 101932805, 101933084; primary-amine oxidase: 103306648.
L-Phenylalanine => L-Tyrosine. Tetrahydrobiopterin + L-Phenylalanine + Oxygen <=> Dihydrobiopterin + L-Tyrosine + H2O (R01795, EC 1.14.16.1). Catalysed by phenylalanine-4-hydroxylase: PAH (101940050).

The pathway described above: Phenylalanine metabolism - Chrysemys picta (western painted turtle)
KEGG pathway cpic00360
Class: Metabolism > Amino acid metabolism
